Selenocysteinyl-tRNA(Sec) biosynthesis in Methylophilales bacterium HTCC2181

Class: Aminoacyl-tRNA biosynthesis. Proteins placed by automatic annotation (unreviewed entries).

Sub-pathway: L-seryl-tRNA(Sec) from L-serine and tRNA(Sec)
Step 1 of 1: serine--tRNA ligase (EC 6.1.1.11). Genes: serS (MB2181_03560, A0P6F9)
  tRNA(Sec) + L-serine + ATP = L-seryl-tRNA(Sec) + AMP + diphosphate + H(+) [RHEA:42580]
  tRNA(Ser) + L-serine + ATP = L-seryl-tRNA(Ser) + AMP + diphosphate + H(+) [RHEA:12292]
